One subsystem of Path2Models BMID000000141846, a genome-scale metabolic model of Coccidioides immitis (strain RS): 1 reaction and 4 genes.
The model assigns no subsystems; reactions are grouped by the KEGG pathway of their KEGG reaction, so a group may be only a fragment of its pathway. Arrows are two-way because the pipeline did not curate directions.

reaction | equation | compartment | EC | gene rule | PMID
salicylate,NADH:oxygen oxidoreductase (1-hydroxylating, decarboxylating) | 2 H(+) + NADH(2-) + salicylate + dioxygen ⇌ CO(2) + catechol + H2O + NAD(+) | intracellular | 1.14.13.1 | CIMG_02351 or CIMG_06761 or CIMG_07079 or CIMG_07216 | -

Subsystem: Naphthalene degradation